A KEGG organism pathway
Organism: Neodiprion pinetum (white pine sawfly) (Eukaryotes > Animals > Insects > Hymenoptera)
The steps and any description are KEGG's general ones. This genome's genes are matched to them by orthology.

## Genes
- RpII140 (124217108): DNA-directed RNA polymerase II subunit RPB2 [K03010; EC 2.7.7.6]
- RpII215 (124223498): DNA-directed RNA polymerase II subunit RPB1 [K03006; EC 2.7.7.6]
- RpII33 (124219578): DNA-directed RNA polymerase II subunit RPB3 isoform X1 [K03011]
- Rpb11 (124215007): DNA-directed RNA polymerase II subunit RPB11 [K03008]
- Rpb7 (124216499): DNA-directed RNA polymerase II subunit RPB7 [K03015]
- RpII15 (124215928): DNA-directed RNA polymerase II subunit RPB9 [K03017]
- Polr2M (124222653): DNA-directed RNA polymerase II subunit GRINL1A [K21987]
- RpIII128 (124224989): DNA-directed RNA polymerase III subunit RPC2 isoform X1 [K03021; EC 2.7.7.6]
- 124221233: DNA-directed RNA polymerase III subunit RPC1 isoform X2 [K03018; EC 2.7.7.6]
- l(2)37Cg (124221349): DNA-directed RNA polymerases I and III subunit RPAC2 isoform X1 [K03020]
- Polr1C (124217503): DNA-directed RNA polymerases I and III subunit RPAC1 [K03027]
- Polr3C (124221257): DNA-directed RNA polymerase III subunit RPC3 [K03023]
- RpIIIC53 (124211094): DNA-directed RNA polymerase III subunit RPC4 [K03026]
- Polr3E (124223318): DNA-directed RNA polymerase III subunit RPC5 [K14721]
- Polr3F (124223398): DNA-directed RNA polymerase III subunit RPC6 [K03025]
- Polr3G (124215098): DNA-directed RNA polymerase III subunit RPC7-like [K03024]
- Polr3H (124214732): DNA-directed RNA polymerase III subunit RPC8 [K03022]
- crcp (124218596): DNA-directed RNA polymerase III subunit RPC9 [K25304]
- Polr3K (124218615): DNA-directed RNA polymerase III subunit RPC10 [K03019]
- RpI135 (124224939): DNA-directed RNA polymerase I subunit RPA2 [K03002; EC 2.7.7.6]
- RpI1 (124213771): DNA-directed RNA polymerase I subunit RPA1 isoform X1 [K02999; EC 2.7.7.6]
- RpI12 (124211301): DNA-directed RNA polymerase I subunit RPA12 [K03000]
- Polr1F (124223897): DNA-directed RNA polymerase I subunit RPA43 [K03004]
- 124222910: DNA-directed RNA polymerase I subunit RPA49 [K03005]
- Rpb5 (124223134): DNA-directed RNA polymerases I, II, and III subunit RPABC1 [K03013]
- RpII18 (124223133): DNA-directed RNA polymerases I, II, and III subunit RPABC2 [K03014]
- Rpb8 (124222838): DNA-directed RNA polymerases I, II, and III subunit RPABC3 isoform X1 [K03016]
- Rpb12 (124220628): DNA-directed RNA polymerases I, II, and III subunit RPABC4 [K03009]
- Rpb10 (124212818): DNA-directed RNA polymerases I, II, and III subunit RPABC5 [K03007]

This pathway is RNA polymerase - Neodiprion pinetum (white pine sawfly).
KEGG pathway npt03020
Class: Genetic Information Processing > Transcription
